One subsystem of phaeogem Undaria pinnatifida, a genome-scale metabolic model of Undaria pinnatifida: 9 reactions and 27 genes.

reaction | equation | compartment | EC | gene rule | PMID
N2-Acetyl-L-ornithine:2-oxoglutarate aminotransferase | N-acetyl-L-ornithine + 2-oxoglutarate <=> L-glutamate + N-acetyl-L-glutamate 5-semialdehyde | cytosol | - | (UNPIN0031CG0020) or (UNPIN0671CG0160) or (UNPIN0068CG0110) or (UNPIN0671CG0160 and UNPIN0031CG0020) | -
N-Acetyl-L-glutamate-5-semialdehyde:NADP+ 5-oxidoreductase | N-acetyl-L-glutamate 5-semialdehyde + NADP+ + phosphate <=> H+ + N-acetylglutamyl-phosphate + NADPH | cytosol | - | (UNPIN0068CG0280) or (UNPIN0548CG0090 and UNPIN0501CG0010) or (UNPIN0038CG0320) | -
ATP:N-acetyl-L-glutamate 5-phosphotransferase | N-acetyl-L-glutamate + ATP <=> ADP + N-acetylglutamyl-phosphate | cytosol | - | (UNPIN0227CG0080) or (UNPIN0038CG0320) or (UNPIN0113CG0350) | -
Acetyl-CoA:L-glutamate N-acetyltransferase | L-glutamate + acetyl-CoA <=> H+ + N-acetyl-L-glutamate + CoA | cytosol | - | (UNPIN0873CG0010) or (UNPIN0227CG0090 and UNPIN0227CG0080) or (UNPIN0078CG0270) or (UNPIN0227CG0080) or (UNPIN0964CG0080) or (UNPIN0964CG0080 and UNPIN0873CG0010) | -
Carbon-dioxide:L-glutamine amido-ligase (ADP-forming, | 2 ATP + L-glutamine + hydrogencarbonate + H2O => L-glutamate + carbamoyl phosphate + 2 ADP + phosphate + 2 H+ | cytosol | - | (UNPIN0005CG0930) or (UNPIN1395CG0020 and UNPIN0783CG0020) or (UNPIN3488CG0010 and UNPIN0136CG0340 and UNPIN3077CG0010) or (UNPIN1935CG0020 and UNPIN0366CG0160) or (UNPIN0136CG0340 and UNPIN3077CG0010) or (UNPIN1395CG0020) or (UNPIN0728CG0020) or (UNPIN0783CG0020) or (UNPIN3077CG0010) or (UNPIN3488CG0010) | -
carbamoyl-phosphate:N2-acetyl-L-ornithine carbamoyltransferase | N-acetyl-L-ornithine + carbamoyl phosphate <=> H+ + N-acetyl-L-citrulline + phosphate | cytosol | - | UNPIN0576CG0100 | -
N-acetyl-L-citrulline amidohydrolase | N-acetyl-L-citrulline + H2O => L-citrulline + acetate | cytosol | - | (UNPIN0114CG0210) or (UNPIN0133CG0070) | -
L-Citrulline:L-aspartate ligase (AMP-forming) | L-aspartate + L-citrulline + ATP => H+ + L-arginino-succinate + diphosphate + AMP | cytosol | - | UNPIN0019CG0310 | -
N-(L-Argininosuccinate) arginie-lyase | L-arginino-succinate <=> L-arginine + fumarate | cytosol | - | UNPIN0012CG0520 | -

Genes: UNPIN0576CG0100, UNPIN0227CG0080, UNPIN0038CG0320, UNPIN0113CG0350, UNPIN0031CG0020, UNPIN0671CG0160, UNPIN0068CG0110, UNPIN0012CG0520, UNPIN0019CG0310, UNPIN0005CG0930, UNPIN1395CG0020, UNPIN0783CG0020, UNPIN3488CG0010, UNPIN0136CG0340, UNPIN3077CG0010, UNPIN1935CG0020, UNPIN0366CG0160, UNPIN0728CG0020, UNPIN0068CG0280, UNPIN0548CG0090, UNPIN0501CG0010, UNPIN0873CG0010, UNPIN0227CG0090, UNPIN0078CG0270, UNPIN0964CG0080, UNPIN0114CG0210, UNPIN0133CG0070

Subsystem: L-arginine biosynthesis III (via N-acetyl-L-citrulline)